Serratia sp. Tan611
===================

Carbohydrate-active enzymes of this genome, by CAZy family (locus or protein name [GenBank protein]).
Taxonomy ID: 2773264
Lineage: cellular organisms; Bacteria; Pseudomonadati; Pseudomonadota; Gammaproteobacteria; Enterobacterales; Yersiniaceae; Serratia; unclassified Serratia (in: enterobacteria)
Glycoside Hydrolases (GH) in 41 proteins; GlycosylTransferases (GT) in 49 proteins; Carbohydrate Esterases (CE) in 3 proteins; Auxiliary Activitys (AA) in 1 proteins; Carbohydrate-Binding Modules (CBM) in 9 proteins

GH1 (4): TAN611_3792 (GmuD) [CAE1149442.1]; TAN611_0576 (BglB) [CAE1142170.1]; TAN611_3116 (BglA) [CAE1147699.1]; TAN611_3120 (GmuD) [CAE1147715.1]
GH2 (1): TAN611_0993 (LacZ) [CAE1143076.1]
GH3 (2): TAN611_1355 (BglX) [CAE1143798.1]; TAN611_2004 (NagZ) [CAE1145192.1]
GH4 (3): TAN611_2402 (PalH) [CAE1146083.1]; TAN611_4515 (ChbF) [CAE1151108.1]; TAN611_0722 (MelA) [CAE1142450.1]
GH8 (1): TAN611_0111 (BcsZ) [CAE1141066.1]
GH13 (1): TAN611_0513 (TreC) [CAE1142029.1]
GH20 (2): TAN611_0523 [CAE1142062.1]; TAN611_1217 (ChB) [CAE1143551.1]
GH23 (6): TAN611_0692 (SlT) [CAE1142371.1]; TAN611_3617 (YfhD) [CAE1149017.1]; TAN611_2126 (EmtA) [CAE1145493.1]; TAN611_4166 (EmtA) [CAE1150328.1]; TAN611_4016 (MltC) [CAE1149954.1]; TAN611_4088 [CAE1150097.1]
GH23+CBM50+CBM50 (1): TAN611_0931 (MltD) [CAE1142899.1]
GH24 (2): TAN611_1904 [CAE1144987.1]; TAN611_0892 [CAE1142839.1]
GH31 (1): TAN611_3575 [CAE1148895.1]
GH32 (2): TAN611_4151 (ScrB) [CAE1150302.1]; TAN611_2069 (CscA) [CAE1145362.1]
GH33 (1): neuraminidase [CAE1142052.1]
GH36 (1): TAN611_2756 [CAE1146880.1]
GH43 (1): TAN611_3986 [CAE1149893.1]
GH43+CBM91 (1): TAN611_3562 (XynB) [CAE1148859.1]
GH73 (1): TAN611_2919 (FlgJ) [CAE1147253.1]
GH77 (1): TAN611_4558 (MalQ) [CAE1151190.1]
GH91 (1): TAN611_1508 [CAE1144133.1]
GH102 (1): TAN611_3765 (MltA) [CAE1149360.1]
GH103 (2): TAN611_2682 [CAE1146701.1]; TAN611_0858 (MltB) [CAE1142771.1]
GH186 (1): TAN611_1952 (MdoG) [CAE1145109.1]
GHnc (2): TAN611_0309 [CAE1141520.1]; TAN611_1990 (YceG) [CAE1145175.1]
GT1 (1): TAN611_0200 [CAE1141266.1]
GT2 (13): TAN611_1613 (RfbN) [CAE1144378.1]; TAN611_2859 [CAE1147079.1]; TAN611_0109 (BcsA) [CAE1141062.1]; TAN611_0920 [CAE1142879.1]; TAN611_1634 [CAE1144409.1]; TAN611_2148 (YfbF) [CAE1145529.1]; TAN611_1620 [CAE1144390.1]; TAN611_1953 (MdoH) [CAE1145111.1]; TAN611_1619 (HyaD) [CAE1144389.1]; TAN611_2803 (YibD) [CAE1146969.1]; TAN611_2857 (SpsA) [CAE1147071.1]; TAN611_1623 (KfoC) [CAE1144395.1]; TAN611_4708 (KdtX) [CAE1151547.1]
GT4 (7): TAN611_4704 [CAE1151535.1]; TAN611_2858 (TagE) [CAE1147076.1]; TAN611_4705 [CAE1151537.1]; TAN611_1635 (GlgA) [CAE1144410.1]; TAN611_0201 [CAE1141268.1]; TAN611_4698 (TagE) [CAE1151515.1]; TAN611_0202 [CAE1141271.1]
GT4+GT2 (1): TAN611_1639 [CAE1144414.1]
GT9 (6): TAN611_4697 (WaaC) [CAE1151513.1]; TAN611_4696 (WaaF) [CAE1151510.1]; TAN611_4701 [CAE1151524.1]; TAN611_4703 (WaaQ) [CAE1151531.1]; TAN611_4706 (RfaQ) [CAE1151541.1]; TAN611_0082 [CAE1140991.1]
GT19 (1): TAN611_3731 (LpxB) [CAE1149285.1]
GT20 (1): TAN611_0606 (OtsA) (fragment) [CAE1142217.1]
GT26 (1): TAN611_0133 (RffM) (fragment) [CAE1141136.1]
GT28 (1): TAN611_0779 (MurG) [CAE1142593.1]
GT30 (1): TAN611_4707 (KdtA) [CAE1151545.1]
GT35 (1): TAN611_4559 (MalP) [CAE1151193.1]
GT51 (3): TAN611_4537 (MrcA) [CAE1151150.1]; TAN611_3936 (MrcB) [CAE1149793.1]; TAN611_4266 (MtgA) [CAE1150541.1]
GT56 (1): TAN611_0131 (RffT) [CAE1141128.1]
GT81 (1): TAN611_2340 (GpgS) [CAE1145936.1]
GT83 (1): TAN611_2151 (ArnT) [CAE1145532.1]
GT111+GT8 (1): TAN611_1632 (GspA) [CAE1144405.1]
GT119 (2): TAN611_0778 (FtsW) [CAE1142589.1]; TAN611_1182 (MrdB) [CAE1143452.1]
GT120 (1): TAN611_0132 (WzyE) [CAE1141133.1]
GT121 (2): TAN611_4699 [CAE1151517.1]; TAN611_0083 [CAE1140996.1]
GTnc (1): TAN611_4077 [CAE1150063.1]
CE4 (1): TAN611_1828 [CAE1144798.1]
CE9 (1): TAN611_1211 (NagA) [CAE1143540.1]
CE11 (1): TAN611_0785 (LpxC) [CAE1142610.1]
AA10 (1): TAN611_2441 [CAE1146142.1]
CBM16+GHnc (1): TAN611_2856 [CAE1147068.1]
CBM34+GH13 (1): TAN611_1048 (MalZ) [CAE1143197.1]
CBM50 (4): TAN611_0855 (NlpD) [CAE1142768.1]; TAN611_2838 (KbP) [CAE1147021.1]; TAN611_2702 (YebA) [CAE1146759.1]; TAN611_3837 (YgeR) [CAE1149567.1]
CBM50+CBM50 (1): TAN611_0394 [CAE1141744.1]